Organism: Vibrio renipiscarius. Proteins placed by automatic annotation (unreviewed entries).

Member: phosphatidylglycerol--prolipoprotein diacylglyceryl transferase (EC 2.5.1.145). Genes: lgt (OJ16_11300, A0A0C2K5Y5)
  L-cysteinyl-[prolipoprotein] + a 1,2-diacyl-sn-glycero-3-phospho-(1'-sn-glycerol) = an S-1,2-diacyl-sn-glyceryl-L-cysteinyl-[prolipoprotein] + sn-glycerol 1-phosphate + H(+) [RHEA:56712]

Pathway: lipoprotein biosynthesis (diacylglyceryl transfer) (protein modification) in Vibrio renipiscarius.
